Organism: Micromonospora marina. Proteins placed by automatic annotation (unreviewed entries).

Sub-pathway: D-alanine from L-alanine
Step 1 of 1: alanine racemase (EC 5.1.1.1). Genes: GA0070215_101286 (A0A1C4U710)
  L-alanine = D-alanine [RHEA:20249]

Pathway: D-alanine biosynthesis (amino-acid biosynthesis) in Micromonospora marina.
